Organism: Anaeroplasma bactoclasticum. Proteins placed by automatic annotation (unreviewed entries).

Member: glycerol-3-phosphate dehydrogenase [NAD(P)(+)] (EC 1.1.1.94); glycerol-3-phosphate dehydrogenase (NAD(+)) (EC 1.1.1.8). Genes: gpsA (EI71_00640, A0A397RV41)
  sn-glycerol 3-phosphate + NAD(+) = dihydroxyacetone phosphate + NADH + H(+) [RHEA:11092]
  sn-glycerol 3-phosphate + NADP(+) = dihydroxyacetone phosphate + NADPH + H(+) [RHEA:11096]

Pathway: glycerophospholipid metabolism (membrane lipid metabolism) in Anaeroplasma bactoclasticum.
